Chlorella Ohadii GEM (fayazsoleymani/c_ohadii_GEM): Chloroalkane and chloroalkene degradation
Organism: Chlorella ohadii
6 reactions.
The model file names no subsystems; reactions are grouped by the subsystem or pathway that their identifiers have in BiGG, VMH, KEGG or MetaCyc, so a group may be only a fragment of its pathway.

- glyoxylate => TCE epoxide in the cytoplasm. R09144, no gene assigned.
- TCE epoxide => formate in the cytoplasm. R09145, no gene assigned.
- 1.11923e-05 prot_KAI7845444.1 + pmet_R05842 => in the 0. ethylene oxide hydrolase, no gene assigned.
- 1.81338e-05 prot_KAI7839809.1 + pmet_R05842 => in the 0. ethylene oxide hydrolase, no gene assigned.
- 1.05454e-05 prot_KAI7845444.1 [0] + pmet_R05842 [boundary] =>. ethylene oxide hydrolase, no gene assigned.
- 1.70857e-05 prot_KAI7839809.1 [0] + pmet_R05842 [boundary] =>. ethylene oxide hydrolase, no gene assigned.